# ABC transporters - Uloborus diversus
KEGG pathway udv02010
Organism: Uloborus diversus (Eukaryotes > Animals > other Arthropods > Chelicerates)
Derived from the reference map by orthology, which does not show that the pathway is active here.
Only part of this genome's gene assignments is listed here.
Class: Environmental Information Processing > Membrane transport

The ATP-binding cassette (ABC) transporters form one of the largest known protein families, and are widespread in bacteria, archaea, and eukaryotes. They couple ATP hydrolysis to active transport of a wide variety of substrates such as ions, sugars, lipids, sterols, peptides, proteins, and drugs. The structure of a prokaryotic ABC transporter usually consists of three components; typically two integral membrane proteins each having six transmembrane segments, two peripheral proteins that bind and hydrolyze ATP, and a periplasmic (or lipoprotein) substrate-binding protein. Many of the genes for the three components form operons as in fact observed in many bacterial and archaeal genomes. On the other hand, in a typical eukaryotic ABC transporter, the membrane spanning protein and the ATP-binding protein are fused, forming a multi-domain protein with the membrane-spanning domain (MSD) and the nucleotide-binding domain (NBD).

Genes
- 129228236: ATP-binding cassette, subfamily A (ABC1), member 1 [K05641]
- 129232628: ATP-binding cassette, subfamily A (ABC1), member 2 [K05642]
- 129223386: ATP-binding cassette, subfamily B (MDR/TAP), member 8 [K05655]
- 129220918: ATP-binding cassette, subfamily B (MDR/TAP), member 10 [K05657]
- 129230417: ATP-dependent translocase ABCB1-like [K05658; EC 7.6.2.2]
- 129231724: ATP-dependent translocase ABCB1-like [K05658; EC 7.6.2.2]
- 129232541: ATP-dependent translocase ABCB1-like [K05658; EC 7.6.2.2]
- 129232552: ATP-dependent translocase ABCB1-like [K05658; EC 7.6.2.2]
- 129235326: ATP-dependent translocase ABCB1-like [K05658; EC 7.6.2.2]
- Hmt-1 (129219663): ATP-binding cassette, subfamily B (MDR/TAP), member 6 [K05661]
- 129225601: ATP-binding cassette, subfamily B (MDR/TAP), member 7 [K05662]
- 129218466: multidrug resistance-associated protein 1-like [K05665; EC 7.6.2.3]
- 129218467: multidrug resistance-associated protein 1-like [K05665; EC 7.6.2.3]
- 129221055: LOW QUALITY PROTEIN: ATP-binding cassette sub-family C member 3-like [K05665; EC 7.6.2.3]
- 129222047: multidrug resistance-associated protein 1-like [K05665; EC 7.6.2.3]
- 129225927: multidrug resistance-associated protein 1-like [K05665; EC 7.6.2.3]
- 129231112: multidrug resistance-associated protein 1-like [K05665; EC 7.6.2.3]
- 129233427: multidrug resistance-associated protein 1-like [K05665; EC 7.6.2.3]
- 129235269: ATP-binding cassette, subfamily C (CFTR/MRP), member 5 [K05668]
- 129233451: ATP-binding cassette, subfamily C (CFTR/MRP), member 4 [K05673]
- 129234093: ATP-binding cassette sub-family C member 10-like [K05674]
- ABCD (129231778): ATP-binding cassette sub-family D member 2-like [K05676; EC 7.6.2.4]
- 129229203: ATP-binding cassette sub-family D member 3-like [K05677; EC 7.6.2.4]
- 129233474: ATP-binding cassette sub-family D member 3-like [K05677; EC 7.6.2.4]
- 129220328: lysosomal cobalamin transporter ABCD4-like [K05678; EC 7.6.2.8]
- 129222519: ATP-binding cassette, subfamily G (WHITE), member 1 [K05679]
- E23 (129228220): uncharacterized protein LOC129228220 [K05681]
- 129217515: ATP-binding cassette, subfamily G (WHITE), member 5 (sterolin 1) [K05683]
- 129216179: ATP-binding cassette, subfamily G (WHITE), member 8 (sterolin 2) [K05684]
